Pentose phosphate pathway in Conchiformibius steedae

Class: Carbohydrate degradation. Proteins placed by automatic annotation (unreviewed entries).

Sub-pathway: D-ribose 5-phosphate from D-ribulose 5-phosphate (non-oxidative stage)
Step 1 of 1: ribose-5-phosphate isomerase (EC 5.3.1.6). Genes: rpiA (EII21_09970, A0A3P2A2J1)
  aldehydo-D-ribose 5-phosphate = D-ribulose 5-phosphate [RHEA:14657]

Sub-pathway: D-glyceraldehyde 3-phosphate and beta-D-fructose 6-phosphate from D-ribose 5-phosphate and D-xylulose 5-phosphate (non-oxidative stage)
Step 2 of 3: transaldolase (EC 2.2.1.2). Genes: tal (EII21_01450, A0A3P2AAD2)
  D-sedoheptulose 7-phosphate + D-glyceraldehyde 3-phosphate = D-erythrose 4-phosphate + beta-D-fructose 6-phosphate [RHEA:17053]

Sub-pathway: D-ribulose 5-phosphate from D-glucose 6-phosphate (oxidative stage)
Step 1 of 3: glucose-6-phosphate dehydrogenase (NADP(+)) (EC 1.1.1.49); glucose-6-phosphate dehydrogenase [NAD(P)(+)] (EC 1.1.1.363). Genes: zwf (EII21_09130, A0A3P2A1Q5)
  D-glucose 6-phosphate + NADP(+) = 6-phospho-D-glucono-1,5-lactone + NADPH + H(+) [RHEA:15841]
Step 2 of 3: 6-phosphogluconolactonase (EC 3.1.1.31). Genes: pgl (EII21_06160, A0A3P2A4F9)
  6-phospho-D-glucono-1,5-lactone + H2O = 6-phospho-D-gluconate + H(+) [RHEA:12556]
Step 3 of 3: phosphogluconate dehydrogenase (NADP(+)-dependent, decarboxylating) (EC 1.1.1.44). Genes: gnd (EII21_04305, A0A3P2A566)
  6-phospho-D-gluconate + NADP(+) = D-ribulose 5-phosphate + CO2 + NADPH [RHEA:10116]
